A KEGG organism pathway
Organism: Planctobacterium marinum (Prokaryotes > Bacteria > other Gammaproteobacteria > Planctobacterium)
Genes are placed on KEGG's reference pathway by orthology. The organism may not use every step.
Only part of this genome's gene assignments is listed here.

Genes
* rpoA (MACH26_06140): DNA-directed RNA polymerase subunit alpha [K03040; EC 2.7.7.6]
* rpoB (MACH26_35530): DNA-directed RNA polymerase subunit beta [K03043; EC 2.7.7.6]
* rpoC (MACH26_35520): DNA-directed RNA polymerase subunit beta' [K03046; EC 2.7.7.6]
* rpoZ (MACH26_39460): DNA-directed RNA polymerase subunit omega [K03060; EC 2.7.7.6]

This pathway is RNA polymerase - Planctobacterium marinum.
KEGG pathway pmaw03020
Class: Genetic Information Processing > Transcription
